Pathway: Various types of N-glycan biosynthesis - Eremothecium gossypii
KEGG pathway ago00513
Organism: Eremothecium gossypii (Eukaryotes > Fungi > Ascomycetes > Saccharomycetes)
The steps and any description are KEGG's general ones. This genome's genes are matched to them by orthology.
Class: Metabolism > Glycan biosynthesis and metabolism

## N-glycan biosynthesis, high-mannose type (module M00074, complete in this genome)
1) (Glc)2 (GlcNAc)2 (Man)9 (Asn)1 => (Glc)1 (GlcNAc)2 (Man)9 (Asn)1. H2O + G00171 <=> D-Glucose + G00010 (R05980, EC 3.2.1.207). Catalysed by mannosyl-oligosaccharide alpha-1,3-glucosidase: AGOS_AAR173C.
2) (Glc)1 (GlcNAc)2 (Man)9 (Asn)1 => (GlcNAc)2 (Man)9 (Asn)1. H2O + G00010 <=> D-Glucose + G00011 (R05981, EC 3.2.1.207). Catalysed by mannosyl-oligosaccharide alpha-1,3-glucosidase: AGOS_AAR173C.
3) (GlcNAc)2 (Man)9 (Asn)1 => (GlcNAc)2 (Man)8 (Asn)1. H2O + G00011 <=> D-Mannose + G10694 (R06722, EC 3.2.1.209). Catalysed by endoplasmic reticulum Man9GlcNAc2 1,2-alpha-mannosidase: AGOS_AER165W.
4) (GlcNAc)2 (Man)8 (Asn)1 => (GlcNAc)2 (Man)5 (Asn)1. G10694 + 3 H2O <=> G00012 + 3 D-Mannose (R12479, EC 3.2.1.113). Catalysed by mannosyl-oligosaccharide alpha-1,2-mannosidase: AGOS_ACR213W.
5) (GlcNAc)2 (Man)5 (Asn)1 => (GlcNAc)2 (Man)9 (Asn)1. GDP-D-mannose + G10694 <=> GDP + G01813 (R08599, EC 2.4.1.232). Catalysed by alpha 1,6-mannosyltransferase: AGOS_AFR465C.

## Further reactions
  (Glc)3 (GlcNAc)2 (Man)9 (PP-Dol)1 + Protein asparagine => Dolichyl diphosphate + (Glc)3 (GlcNAc)2 (Man)9 (Asn)1. Protein asparagine + G00008 <=> Dolichyl diphosphate + G00009 (R05976, EC 2.4.99.18). Catalysed by dolichyl-diphosphooligosaccharide---protein glycosyltransferase subunit 4: AGOS_ABL170C; dolichyl-diphosphooligosaccharide---protein glycosyltransferase: AGOS_AFR491W; dolichyl-diphosphooligosaccharide---protein glycosyltransferase subunit 1 (ribophorin I): AGOS_AAL170W; dolichyl-diphosphooligosaccharide---protein glycosyltransferase subunit 2 (ribophorin II): AGOS_ADR268W; dolichyl-diphosphooligosaccharide---protein glycosyltransferase subunit DAD1/OST2: AGOS_ADL261C; dolichyl-diphosphooligosaccharide---protein glycosyltransferase subunit 3/6: AGOS_AER330W, AGOS_AER413C; dolichyl-diphosphooligosaccharide---protein glycosyltransferase subunit DDOST/WBP1: AGOS_ADL003C; dolichyl-diphosphooligosaccharide---protein glycosyltransferase subunit 5: AGOS_AFR241W.
  UDP-N-acetyl-D-glucosamine + N-Acetyl-D-glucosaminyldiphosphodolichol <=> UDP + N,N'-Chitobiosyldiphosphodolichol (R05970, EC 2.4.1.141). Catalysed by beta-1,4-N-acetylglucosaminyltransferase: AGOS_AGL042W; beta-1,4-N-acetylglucosaminyltransferase: AGOS_AGL202W.
  GDP-D-mannose + N,N'-Chitobiosyldiphosphodolichol <=> GDP + G00003 (R05972, EC 2.4.1.142). Catalysed by beta-1,4-mannosyltransferase: AGOS_ADL338C.
  GDP-D-mannose + G00003 <=> GDP + G00004 (R05973, EC 2.4.1.132). Catalysed by alpha-1,3/alpha-1,6-mannosyltransferase: AGOS_AFL098W.
  G00005 + GDP-D-mannose <=> G10526 + GDP (R06127, EC 2.4.1.131). Catalysed by alpha-1,2-mannosyltransferase: AGOS_ADL235W.
  G10526 + GDP-D-mannose <=> G00006 + GDP (R06128, EC 2.4.1.131). Catalysed by alpha-1,2-mannosyltransferase: AGOS_ADL235W.
  GDP-D-mannose + G00004 <=> GDP + G00005 (R06238, EC 2.4.1.257). Catalysed by alpha-1,3/alpha-1,6-mannosyltransferase: AGOS_AFL098W.
  Dolichyl phosphate D-mannose + G00006 <=> Dolichyl phosphate + G10595 (R06258, EC 2.4.1.258). Catalysed by alpha-1,3-mannosyltransferase: AGOS_AGL299C.
  Dolichyl phosphate D-mannose + G10596 <=> Dolichyl phosphate + G10597 (R06260, EC 2.4.1.260). Catalysed by alpha-1,6-mannosyltransferase: AGOS_AAR043C.
  Dolichyl phosphate D-mannose + G10597 <=> Dolichyl phosphate + G00007 (R06261, EC 2.4.1.261). Catalysed by alpha-1,2-mannosyltransferase: AGOS_ABL185C.

## Interactions and regulation (reference wiring, genes placed by orthology)
  Key: -> activation, -| inhibition, => induced expression, =| repressed expression, --- binding, -+- dissociation, ..> indirect effect, -/- lost interaction, ... state change.
  AGOS_AER165W [MAN1B] is linked to AGOS_ACR213W [MAN1A_C] (relation type not given)

## Other genes on the map
  AGOS_AGL259C: AGL259Cp [K05529; EC 2.4.1.232]
  AGOS_ABL124W: ABL124Wp [K05530; EC 2.4.1.-]
  AGOS_AFR454W: AFR454Wp [K05531; EC 2.4.1.-]
  AGOS_AEL142W: AEL142Wp [K05532; EC 2.4.1.-]
  AGOS_AFR357W: AFR357Wp [K05533; EC 2.4.1.-]
  AGOS_AFR435W: AFR435Wp [K05534; EC 2.4.1.-]
  AGOS_AER018C: AER018Cp [K05535; EC 2.4.1.-]
  AGOS_AEL082W: AEL082Wp [K05535; EC 2.4.1.-]
  AGOS_AEL148W: AEL148Wp [K05536; EC 2.4.1.-]
  AGOS_AFL235W: AFL235Wp [K05538; EC 2.4.1.-]

## Modules complete in this genome
  N-glycosylation by oligosaccharyltransferase (M00072)
  N-glycan biosynthesis, high-mannose type (M00074)
